Organism: Cucumis sativus L.
Source: MapMan bin assignment (PLAZA 5.0)

Genes assigned to this bin (1):
- CsaV3_3G032110

MapMan bin: Photosynthesis > photophosphorylation > photosystem II > PS-II complex > component PsbTn
Identifier: 1.1.1.2.10
Parent bin: Photosynthesis > photophosphorylation > photosystem II > PS-II complex
